Organism: Cucumis sativus
Source: MapMan bin assignment (MapMan store resource 536)

Nitrogen assimilation (39):
csav3_1g008000, csav3_1g008910, csav3_1g013270, csav3_1g013360, csav3_1g013370, csav3_2g016780, csav3_2g026760, csav3_2g026780, csav3_2g030560, csav3_2g032340, csav3_3g002970, csav3_3g013840, csav3_3g018610, csav3_3g021030, csav3_3g027930, csav3_3g040230, csav3_3g044050, csav3_3g047470, csav3_3g048330, csav3_4g004380, csav3_4g006840, csav3_4g013270, csav3_4g027010, csav3_4g028560, csav3_4g034130,
csav3_5g004050, csav3_5g005130, csav3_5g023350, csav3_5g023370, csav3_5g023920, csav3_5g031350, csav3_5g034020, csav3_6g003320, csav3_6g004690, csav3_6g008620, csav3_6g043140, csav3_6g043150, csav3_6g043170, csav3_7g030560

Sulfur assimilation (11):
csav3_2g013360 csav3_1g013880 csav3_2g034140 csav3_1g042860 csav3_3g045740 csav3_3g043250 csav3_1g010690 csav3_6g048960 csav3_4g000200 csav3_6g044100 csav3_3g012820

Phosphorus assimilation (28):
csav3_1g030190, csav3_1g045130, csav3_2g002890, csav3_2g012790, csav3_2g016190, csav3_2g032800, csav3_3g010950, csav3_3g011910, csav3_3g012130, csav3_3g012150, csav3_3g021860, csav3_3g021870, csav3_3g022350, csav3_3g028240, csav3_3g038390, csav3_3g046460, csav3_4g037610, csav3_5g025280, csav3_5g032990, csav3_5g033010, csav3_5g033820, csav3_5g038190, csav3_5g038200, csav3_5g038220, csav3_6g003610,
csav3_6g009000, csav3_6g050140, csav3_7g029190

Transition metal homeostasis (79):
csav3_1g002060, csav3_1g002260, csav3_1g003960, csav3_1g007530, csav3_1g011300, csav3_1g030110, csav3_1g031480, csav3_1g034600, csav3_1g034650, csav3_1g035690, csav3_1g035760, csav3_1g035770, csav3_1g038260, csav3_1g042260, csav3_2g007080, csav3_2g007090, csav3_2g007160, csav3_2g010460, csav3_2g015700, csav3_2g016100, csav3_2g024430, csav3_2g024450, csav3_2g024460, csav3_2g031590, csav3_2g033690,
csav3_2g033710, csav3_2g035250, csav3_2g035360, csav3_3g006310, csav3_3g006820, csav3_3g012210, csav3_3g014040, csav3_3g017380, csav3_3g019630, csav3_3g022870, csav3_3g022920, csav3_3g026880, csav3_3g027090, csav3_3g031450, csav3_3g032150, csav3_3g034410, csav3_3g034920, csav3_3g038750, csav3_3g041860, csav3_3g041990, csav3_4g024250, csav3_4g025720, csav3_4g026660, csav3_4g029740, csav3_4g029750,
csav3_5g001690, csav3_5g001700, csav3_5g006150, csav3_5g006700, csav3_5g010460, csav3_5g014530, csav3_5g027930, csav3_5g027940, csav3_5g034480, csav3_5g035570, csav3_6g004160, csav3_6g006770, csav3_6g008030, csav3_6g013480, csav3_6g014370, csav3_6g029660, csav3_6g030840, csav3_6g031870, csav3_6g037460, csav3_6g047120, csav3_6g050670, csav3_7g000980, csav3_7g001240, csav3_7g008120, csav3_7g016200,
csav3_7g028940, csav3_7g031060, csav3_7g032820, csav3_ung229040

MapMan bin: Nutrient uptake
Identifier: 25
Child terms with annotated genes: Nutrient uptake > nitrogen assimilation (39); Nutrient uptake > sulfur assimilation (11); Nutrient uptake > phosphorus assimilation (28); Nutrient uptake > transition metal homeostasis (79)
